Thiamine diphosphate biosynthesis in Marinobacter nauticus VT8

Class: Cofactor biosynthesis. Proteins placed by automatic annotation (unreviewed entries).

Sub-pathway: thiamine diphosphate from thiamine phosphate
Step 1 of 1: thiamine-phosphate kinase (EC 2.7.4.16). Genes: thiL (Maqu_0847, A1TYX4)
  thiamine phosphate + ATP = thiamine diphosphate + ADP [RHEA:15913]

Not placed at a step:
Member: phosphomethylpyrimidine synthase (EC 4.1.99.17). Genes: thiC (Maqu_0803, A1TYT1)
  5-amino-1-(5-phospho-beta-D-ribosyl)imidazole + S-adenosyl-L-methionine = 4-amino-2-methyl-5-(phosphooxymethyl)pyrimidine + CO + 5'-deoxyadenosine + formate + L-methionine + 3 H(+) [RHEA:24840]
Member: thiazole synthase (EC 2.8.1.10). Genes: thiG (Maqu_3503, A1U6F4)
  [ThiS sulfur-carrier protein]-C-terminal-Gly-aminoethanethioate + 2-iminoacetate + 1-deoxy-D-xylulose 5-phosphate = [ThiS sulfur-carrier protein]-C-terminal Gly-Gly + 2-[(2R,5Z)-2-carboxy-4-methylthiazol-5(2H)-ylidene]ethyl phosphate + 2 H2O + H(+) [RHEA:26297]
Other members. Genes: Maqu_0688 (A1TYG7)
